One subsystem of AGORA2 Helicobacter pylori 26695 1MET, a genome-scale metabolic model of Helicobacter pylori 26695 1MET, version 2.01: 8 reactions and 6 genes.
Reactions are grouped by the subsystem they have in other AGORA2 strains.

1. Alanine dehydrogenase (EC 1.4.1.1)
   L-alanine + H2O + NAD+ ⇌ H+ + NADH + Ammonium + Pyruvate  (cytoplasm)
   Genes: Helicobacter_pylori_26695_1MET__.RAST.CDS.1464

2. Alanine Racemase, EC 5.1.1.1
   L-alanine ⇌ D-alanine  (cytoplasm)
   Genes: Helicobacter_pylori_26695_1MET__.RAST.CDS.983

3. D-alanine--D-alanine ligase (EC 6.3.2.4)
   2 D-alanine + ATP → ADP + D-Alanyl-D-alanine + H+ + phosphate  (cytoplasm)

4. D-Amino acid dehydrogenase, EC 1.4.99.1
   D-alanine + FAD + H2O → FADH2 + Ammonium + Pyruvate  (cytoplasm)
   Genes: Helicobacter_pylori_26695_1MET__.RAST.CDS.985

5. Asparagine Synthase (Glutamine-Hydrolysing), EC 6.3.5.4
   L-aspartate + ATP + L-glutamine + H2O → AMP + L-asparagine + L-glutamate + H+ + Diphosphate  (cytoplasm)

6. L-Asparagine Amidohydrolase / Cyanoamino Acid Metabolism / Nitrogen Metabolism Ec:3.5.1.1 Ec:3.5.1.38
   L-asparagine + H2O → L-aspartate + Ammonium  (cytoplasm)
   Genes: Helicobacter_pylori_26695_1MET__.RAST.CDS.757

7. L-aspartase, EC 4.3.1.1
   L-aspartate → Fumarate + Ammonium  (cytoplasm)
   Genes: Helicobacter_pylori_26695_1MET__.RAST.CDS.685

8. Aspartate Transaminase, EC 2.6.1.1
   2-Oxoglutarate + L-aspartate ⇌ L-glutamate + Oxaloacetate  (cytoplasm)
   Genes: Helicobacter_pylori_26695_1MET__.RAST.CDS.708

Genes: Helicobacter_pylori_26695_1MET__.RAST.CDS.1464, Helicobacter_pylori_26695_1MET__.RAST.CDS.983, Helicobacter_pylori_26695_1MET__.RAST.CDS.685, Helicobacter_pylori_26695_1MET__.RAST.CDS.708, Helicobacter_pylori_26695_1MET__.RAST.CDS.985, Helicobacter_pylori_26695_1MET__.RAST.CDS.757

Subsystem: Alanine and aspartate metabolism